4 hydroxyphenylacetate catabolism in Adhaeribacter aquaticus DSM 16391
Subsystem of EMBL GEMs Adhaeribacter aquaticus DSM 16391, a genome-scale metabolic model of Adhaeribacter aquaticus DSM 16391. It holds 4 reactions and 2 genes.
The model file names no subsystems; reactions are grouped by the subsystem or pathway that their identifiers have in BiGG, VMH, KEGG or MetaCyc, so a group may be only a fragment of its pathway.

1. 4 hydroxyphenylacetate 3 monooxygenase nadh (HPA3MO), EC 1.14.14.9
   H+ + Nicotinamide adenine dinucleotide - reduced + O2 + 4-Hydroxyphenylacetate → H2O + Nicotinamide adenine dinucleotide + 3-4-Dihydroxyphenylacetate  (cytosol)
   Genes: WP_051359958.1

2. 3 4 dihydroxyphenylacetate 2 3 dioxygenase (DHPDO), EC 1.13.11.15
   O2 + 3-4-Dihydroxyphenylacetate → H+ + 2-Hydroxy-5-carboxymethylmuconate-Semialdehyde  (cytosol)

3. 4 carboxy 2 hydroxymuconate 6 semialdehyde dehydrogenase (CMCMSAD), EC 1.2.1.60
   H2O + Nicotinamide adenine dinucleotide + 2-Hydroxy-5-carboxymethylmuconate-Semialdehyde → 2 H+ + Nicotinamide adenine dinucleotide - reduced + 5-Carboxymethyl-2-hydroxymuconate  (cytosol)

4. 5 carboxy 2 oxohept 3 enedioate decarboxylation (OPTCCL)
   H+ + 5-Carboxy-2-oxohept-3-enedioate → CO2 + 2-Hydroxyhepta-2-4-dienedioate  (cytosol)
   Genes: WP_026464221.1